Organism: Digitaria exilis
Source: MapMan bin assignment (PLAZA 5.0)

Genes assigned to this bin (16):
Dexi5B01G0029240, Dexi7B01G0018200, Dexi5A01G0029000, Dexi2B01G0029320, Dexi6A01G0004960, Dexi2A01G0030300, Dexi1A01G0024130, Dexi9B01G0016920, Dexi3A01G0019610, Dexi7A01G0017520, Dexi1B01G0023170, Dexi3B01G0020130, Dexi9A01G0017230, Dexi9B01G0016910, Dexi9A01G0017240, Dexi6B01G0004600

MapMan bin: Vesicle trafficking > exocytic trafficking > exocytosis regulation > regulatory protein (SCAMP)
Identifier: 22.5.2.2
Parent bin: Vesicle trafficking > exocytic trafficking > exocytosis regulation
